# Prevotella bivia TOH-2715

Carbohydrate-active enzymes of this genome, by CAZy family (locus or protein name [GenBank protein]).
Taxonomy ID: 28125
Lineage: cellular organisms; Bacteria; Pseudomonadati; FCB group; Bacteroidota/Chlorobiota group; Bacteroidota; Bacteroidia; Bacteroidales; Prevotellaceae; Prevotella
Glycoside Hydrolases (GH) in 35 proteins; GlycosylTransferases (GT) in 34 proteins; Carbohydrate Esterases (CE) in 2 proteins; Carbohydrate-Binding Modules (CBM) in 6 proteins

GH2 (1): TOH2715_05820 [BFG44175.1]
GH13 (5): TOH2715_03710 (PulA) [BFG43964.1]; TOH2715_07460 [BFG44339.1]; TOH2715_03240 [BFG43917.1]; TOH2715_03700 [BFG43963.1]; TOH2715_08310 [BFG44424.1]
GH18 (3): TOH2715_14410 [BFG45034.1]; TOH2715_04140 [BFG44007.1]; TOH2715_16660 [BFG45259.1]
GH20 (2): TOH2715_14460 (fragment) [BFG45039.1]; TOH2715_21390 [BFG45732.1]
GH24 (3): TOH2715_19180 (fragment) [BFG45511.1]; TOH2715_12830 [BFG44876.1]; TOH2715_10310 (fragment) [BFG44624.1]
GH25 (4): TOH2715_08520 [BFG44445.1]; TOH2715_16820 [BFG45275.1]; TOH2715_06290 [BFG44222.1]; TOH2715_11990 [BFG44792.1]
GH29 (2): TOH2715_14440 [BFG45037.1]; TOH2715_00360 (fragment) [BFG43629.1]
GH35 (1): TOH2715_15130 [BFG45106.1]
GH57 (1): TOH2715_12660 [BFG44859.1]
GH63 (1): TOH2715_17000 [BFG45293.1]
GH73+CBM50+CBM50 (1): TOH2715_12360 (fragment) [BFG44829.1]
GH84 (1): TOH2715_17980 [BFG45391.1]
GH92 (3): TOH2715_09300 [BFG44523.1]; TOH2715_21410 [BFG45734.1]; TOH2715_21380 [BFG45731.1]
GH97 (1): TOH2715_03420 [BFG43935.1]
GH109 (1): TOH2715_18320 [BFG45425.1]
GH125 (1): TOH2715_14690 [BFG45062.1]
GH130 (1): TOH2715_21370 [BFG45730.1]
GH133 (1): TOH2715_12680 [BFG44861.1]
GT2 (11): TOH2715_03680 [BFG43961.1]; TOH2715_04620 [BFG44055.1]; TOH2715_02470 [BFG43840.1]; TOH2715_06440 [BFG44237.1]; TOH2715_06500 [BFG44243.1]; TOH2715_14570 [BFG45050.1]; TOH2715_00630 [BFG43656.1]; TOH2715_18470 [BFG45440.1]; TOH2715_02510 [BFG43844.1]; TOH2715_06100 [BFG44203.1]; TOH2715_07970 (fragment) [BFG44390.1]
GT3 (1): TOH2715_02240 [BFG43817.1]
GT4 (8): TOH2715_02570 [BFG43850.1]; TOH2715_02530 [BFG43846.1]; TOH2715_06520 [BFG44245.1]; TOH2715_06540 [BFG44247.1]; TOH2715_12670 [BFG44860.1]; TOH2715_02540 (fragment) [BFG43847.1]; TOH2715_03690 [BFG43962.1]; TOH2715_06480 [BFG44241.1]
GT5 (1): TOH2715_21210 (fragment) [BFG45714.1]
GT11 (1): TOH2715_02550 [BFG43848.1]
GT19 (1): TOH2715_06070 (LpxB) [BFG44200.1]
GT28 (1): TOH2715_03950 (MurG) [BFG43988.1]
GT30 (1): TOH2715_04280 [BFG44021.1]
GT35 (1): TOH2715_02230 [BFG43816.1]
GT51 (3): TOH2715_07210 [BFG44314.1]; TOH2715_11360 (MtgA) [BFG44729.1]; TOH2715_14290 [BFG45022.1]
GT119 (2): TOH2715_03940 [BFG43987.1]; TOH2715_00150 (RodA) [BFG43608.1]
GTnc (3): TOH2715_13300 [BFG44923.1]; TOH2715_13310 [BFG44924.1]; TOH2715_02790 [BFG43872.1]
CE4 (1): TOH2715_11450 [BFG44738.1]
CE11 (1): TOH2715_14260 [BFG45019.1]
CBM20+GH77 (1): TOH2715_03720 [BFG43965.1]
CBM50 (2): TOH2715_03600 [BFG43953.1]; TOH2715_20510 [BFG45644.1]
CBM93+GH33 (1): TOH2715_21400 [BFG45733.1]
CBMnc (1): TOH2715_00370 [BFG43630.1]